NAD(+) biosynthesis in Paramesorhizobium salinisoli

Class: Cofactor biosynthesis. Proteins placed by automatic annotation (unreviewed entries).

Sub-pathway: iminoaspartate from L-aspartate (oxidase route)
Step 1 of 1: L-aspartate oxidase (EC 1.4.3.16). Genes: DUT91_12980 (A0A368K417)
  L-aspartate + O2 = iminosuccinate + H2O2 [RHEA:25876]

Sub-pathway: nicotinate D-ribonucleotide from nicotinate
Step 1 of 1: nicotinate phosphoribosyltransferase (EC 6.3.4.21). Genes: pncB (DUT91_05575, A0A368K6A8)
  5-phospho-alpha-D-ribose 1-diphosphate + nicotinate + ATP + H2O = nicotinate beta-D-ribonucleotide + ADP + phosphate + diphosphate [RHEA:36163]

Sub-pathway: quinolinate from iminoaspartate
Step 1 of 1: quinolinate synthase (EC 2.5.1.72). Genes: nadA (DUT91_12990, A0A368K228)
  iminosuccinate + dihydroxyacetone phosphate = quinolinate + phosphate + 2 H2O + H(+) [RHEA:25888]

Sub-pathway: nicotinate D-ribonucleotide from quinolinate
Step 1 of 1: nicotinate-nucleotide diphosphorylase (carboxylating) (EC 2.4.2.19). Genes: nadC (DUT91_12975, A0A368K4C3)
  nicotinate beta-D-ribonucleotide + CO2 + diphosphate = quinolinate + 5-phospho-alpha-D-ribose 1-diphosphate + 2 H(+) [RHEA:12733]

Sub-pathway: deamido-NAD(+) from nicotinate D-ribonucleotide
Step 1 of 1: nicotinate-nucleotide adenylyltransferase (EC 2.7.7.18). Genes: nadD (DUT91_09715, A0A368K3P9)
  nicotinate beta-D-ribonucleotide + ATP + H(+) = deamido-NAD(+) + diphosphate [RHEA:22860]

Sub-pathway: NAD(+) from deamido-NAD(+) (L-Gln route)
Step 1 of 1: NAD(+) synthase (glutamine-hydrolyzing) (EC 6.3.5.1). Genes: nadE (DUT91_00200, A0A368K9K2)
  deamido-NAD(+) + L-glutamine + ATP + H2O = L-glutamate + AMP + diphosphate + NAD(+) + H(+) [RHEA:24384]

Sub-pathway: NAD(+) from deamido-NAD(+) (ammonia route)
Step 1 of 1: NAD(+) synthase (EC 6.3.1.5). Genes: nadE (DUT91_15350, A0A368K0E4)
  deamido-NAD(+) + NH4(+) + ATP = AMP + diphosphate + NAD(+) + H(+) [RHEA:21188]
